NADH dehydrogenase in Aurantiacibacter gangjinensis JCM 15420

Genome GCF_001886695.1 (Alphaproteobacteria); 15 of 15 orthologous groups present.

- NuoB, NADH:ubiquinone oxidoreductase 20 kD subunit (chain B) or related Fe-S oxidoreductase (COG0377; EC 7.1.1.2): BMF35_RS10110 (WP_071961205.1, 191 aa)
  a ubiquinone + NADH + 5 H(+)(in) = a ubiquinol + NAD(+) + 4 H(+)(out)
- NuoD, NADH:ubiquinone oxidoreductase 49 kD subunit (chain D) (COG0649; EC 7.1.1.2): BMF35_RS10095 (WP_047006505.1, 401 aa)
  a ubiquinone + NADH + 5 H(+)(in) = a ubiquinol + NAD(+) + 4 H(+)(out)
- NuoK, NADH:ubiquinone oxidoreductase subunit 11 or 4L (chain K) (COG0713; EC 7.1.1.2): BMF35_RS10050 (WP_047005824.1, 101 aa)
  a ubiquinone + NADH + 5 H(+)(in) = a ubiquinol + NAD(+) + 4 H(+)(out)
- NuoA, NADH:ubiquinone oxidoreductase subunit 3 (chain A) (COG0838; EC 7.1.1.2): BMF35_RS10115 (WP_047005835.1, 124 aa)
  a ubiquinone + NADH + 5 H(+)(in) = a ubiquinol + NAD(+) + 4 H(+)(out)
- NuoJ, NADH:ubiquinone oxidoreductase subunit 6 (chain J) (COG0839; EC 7.1.1.2): BMF35_RS10055 (WP_047005825.1, 206 aa)
  a ubiquinone + NADH + 5 H(+)(in) = a ubiquinol + NAD(+) + 4 H(+)(out)
- NuoC, NADH:ubiquinone oxidoreductase 27 kD subunit (chain C) (COG0852; EC 7.1.1.2): BMF35_RS10100 (WP_047005833.1, 282 aa)
  a ubiquinone + NADH + 5 H(+)(in) = a ubiquinol + NAD(+) + 4 H(+)(out)
- NuoH, NADH:ubiquinone oxidoreductase subunit 1 (chain H) (COG1005; EC 7.1.1.2): BMF35_RS10065 (WP_047005827.1, 352 aa)
  a ubiquinone + NADH + 5 H(+)(in) = a ubiquinol + NAD(+) + 4 H(+)(out)
- NuoN, NADH:ubiquinone oxidoreductase subunit 2 (chain N) (COG1007; EC 7.1.1.2): BMF35_RS10035 (WP_047006504.1, 489 aa)
  a ubiquinone + NADH + 5 H(+)(in) = a ubiquinol + NAD(+) + 4 H(+)(out)
- NuoM, NADH:ubiquinone oxidoreductase subunit 4 (chain M) (COG1008; EC 7.1.1.2): BMF35_RS10040 (WP_047005822.1, 504 aa)
  a ubiquinone + NADH + 5 H(+)(in) = a ubiquinol + NAD(+) + 4 H(+)(out)
- NuoL, Membrane H+-translocase/NADH:ubiquinone oxidoreductase subunit 5 (chain L)/Multisubunit Na+/H+ antiporter, MnhA subunit (COG1009; EC 7.1.1.2): BMF35_RS10045 (WP_047005823.1, 685 aa)
  a ubiquinone + NADH + 5 H(+)(in) = a ubiquinol + NAD(+) + 4 H(+)(out)
- NuoG, NADH dehydrogenase/NADH:ubiquinone oxidoreductase 75 kD subunit (chain G) (COG1034; EC 7.1.1.2): BMF35_RS10070 (WP_047005828.1, 664 aa)
  a ubiquinone + NADH + 5 H(+)(in) = a ubiquinol + NAD(+) + 4 H(+)(out)
- NuoI, Formate hydrogenlyase subunit 6/NADH:ubiquinone oxidoreductase 23 kD subunit (chain I) (COG1143; EC 7.1.1.2): BMF35_RS10060 (WP_047005826.1, 161 aa)
  a ubiquinone + NADH + 5 H(+)(in) = a ubiquinol + NAD(+) + 4 H(+)(out)
- NuoF, NADH:ubiquinone oxidoreductase, NADH-binding 51 kD subunit (chain F) (COG1894; EC 7.1.1.2): BMF35_RS10080 (WP_047005830.1, 430 aa)
  a ubiquinone + NADH + 5 H(+)(in) = a ubiquinol + NAD(+) + 4 H(+)(out)
- NuoE, NADH:ubiquinone oxidoreductase 24 kD subunit (chain E) (COG1905; EC 7.1.1.2): BMF35_RS10085 (WP_047005831.1, 222 aa)
  a ubiquinone + NADH + 5 H(+)(in) = a ubiquinol + NAD(+) + 4 H(+)(out)
- NDUFA12, NADH:ubiquinone oxidoreductase NDUFA12 subunit (Leigh syndrome) (COG3761): BMF35_RS04970 (WP_047007158.1, 139 aa)
